Pyrroloquinoline quinone biosynthesis in Kitasatospora gansuensis

Class: Cofactor biosynthesis. Proteins placed by automatic annotation (unreviewed entries).

Member: pyrroloquinoline-quinone synthase (EC 1.3.3.11). Genes: pqqC (F4556_000776, A0A7W7WFH9)
  6-(2-amino-2-carboxyethyl)-7,8-dioxo-1,2,3,4,7,8-hexahydroquinoline-2,4-dicarboxylate + 3 O2 = pyrroloquinoline quinone + 2 H2O2 + 2 H2O + H(+) [RHEA:10692]
Member: PqqA peptide cyclase (EC 1.21.98.4). Genes: pqqE (F4556_000774, A0A7W7WGA1)
  [PQQ precursor protein] + S-adenosyl-L-methionine = E-Y cross-linked-[PQQ precursor protein] + 5'-deoxyadenosine + L-methionine + H(+) [RHEA:56836]
Other members. Genes: F4556_000778 (A0A7W7S7C8), pqqB (F4556_000777, A0A7W7S7R2), F4556_000775 (A0A7W7WG44)
